EMBL GEMs Candidimonas bauzanensis CGMCC 1 10190: Glycine, serine, alanine, and threonine metabolism
Organism: Candidimonas bauzanensis CGMCC 1 10190
4 reactions and 4 genes.
The model file names no subsystems; reactions are grouped by the subsystem or pathway that their identifiers have in BiGG, VMH, KEGG or MetaCyc, so a group may be only a fragment of its pathway.

1. Glycine C acetyltransferase  irreversible, EC 2.3.1.37
   L-2-Amino-3-oxobutanoate + Coenzyme A -> Acetyl-CoA + Glycine  (cytosol)
   Genes: WP_073102361.1

2. HSDx, EC 1.1.1.3
   L-Homoserine + Nicotinamide adenine dinucleotide <-> L-Aspartate 4-semialdehyde + H+ + Nicotinamide adenine dinucleotide - reduced  (cytosol)
   Genes: WP_073108423.1

3. L-allo-Threonine Aldolase, EC 4.1.2.5
   L-Allo-threonine -> Acetaldehyde + Glycine  (cytosol)
   Genes: WP_073101764.1 or WP_073102646.1

4. Threonine aldolase, EC 4.1.2.5
   L-Threonine -> Acetaldehyde + Glycine  (cytosol)
   Genes: WP_073101764.1 or WP_073102646.1

Genes: WP_073102361.1, WP_073108423.1, WP_073101764.1, WP_073102646.1